Organism: Methanobacterium lacus AL-21, genome GCF_000191585.1 (Euryarchaeota); 1 of 2 orthologous groups of one pathway present.

- AsnB, Asparagine synthetase B (glutamine-hydrolyzing) (COG0367; EC 6.3.5.4): METBO_RS04295 (WP_013644447.1, 621 aa), METBO_RS05895 (WP_013644771.1, 495 aa)
  L-aspartate + L-glutamine + ATP + H2O = L-asparagine + L-glutamate + AMP + diphosphate + H(+)
Not found in this genome: AsnA (COG2502)

Pathway or system: Asparagine biosynthesis.
